AMP biosynthesis via salvage pathway in Calocera viscosa TUFC12733

Class: Purine metabolism. Proteins placed by automatic annotation (unreviewed entries).

Sub-pathway: AMP from adenine
Step 1 of 1: adenine phosphoribosyltransferase (EC 2.4.2.7). Genes: CALVIDRAFT_529653 (A0A167J4N7)
  AMP + diphosphate = 5-phospho-alpha-D-ribose 1-diphosphate + adenine [RHEA:16609]

Sub-pathway: AMP from adenosine
Step 1 of 1: adenosine kinase (EC 2.7.1.20). Genes: CALVIDRAFT_546876 (A0A167IN86)
  adenosine + ATP = AMP + ADP + H(+) [RHEA:20824]
